Organism: Halalkalicoccus paucihalophilus. Proteins placed by automatic annotation (unreviewed entries).

Sub-pathway: L-serine from 3-phospho-D-glycerate
Step 1 of 3: phosphoglycerate dehydrogenase (EC 1.1.1.95). Genes: gyaR_1 (HAPAU_08610, A0A151AH76)
  (2R)-3-phosphoglycerate + NAD(+) = 3-phosphooxypyruvate + NADH + H(+) [RHEA:12641]

Not placed at a step:
Other members. Genes: HAPAU_08640 (A0A151AH27)

Pathway: L-serine biosynthesis (amino-acid biosynthesis) in Halalkalicoccus paucihalophilus.
